Organism: Lolium perenne
Source: MapMan bin assignment (PLAZA 5.0)

Genes assigned to this bin (1):
- V3.Lp_chr2_0G13754

MapMan bin: RNA processing > ribonuclease activities > RNA-dependent RNase P complex > component RPP14/POP5
Identifier: 16.6.3.5
Parent bin: RNA processing > ribonuclease activities > RNA-dependent RNase P complex
